Organism: Mus musculus (translated from human by orthology)
Modification: phosphorylation

Substrates and sites (the sources may list a subunit or partner of the modifying enzyme):
1. Acaca: Ser25 [KEA; PMID 15302935, 17081983, 2900140]; Ser63 [KEA; PMID 15302935, 17081983, 2900140]
2. Arhgef7: Ser673 [PhosphoSite]
3. Atf1: Ser63 [HPRD, KEA, PhosphoSite, SIGNOR, phosphoELM; PMID 20068231, 8663317, 11018520, 11335727, 11909979, 12414794, 8384217, 9016641]
4. [this protein]: Thr177 [HPRD, KEA, PhosphoSite, SIGNOR, phosphoELM; PMID 7641687, 8253780, 9822657]
5. Camk2a: Ser333 [PhosphoSite]
6. Camk4: Thr196 [HPRD, KEA, PhosphoSite, phosphoELM; PMID 15143065, 7615569, 8621423, 8702940, 9822657]
7. Camkk1: Thr108 [KEA, PhosphoSite; PMID 10187789]
8. Cdkn1b: Thr170 [PhosphoSite, REACH; PMID 23707388]; Thr197 [PhosphoSite, REACH, SIGNOR, Sparser; PMID 23707388]
9. Creb1: Ser119 [PhosphoSite, dbPTM; PMID 15733869, 7608156, 8065343, 9770464, 9829964]; Ser133 [PhosphoSite, dbPTM; PMID 15733869, 7608156, 8065343, 9770464, 9829964]
10. Dnm1l: Ser643 [PhosphoSite, REACH, SIGNOR, dbPTM; PMID 24167410, 26915632, 29438347, 31063459, 32714603, 33392184, 17553808, 18695047, 18838687]
11. Ep300: Ser89 [KEA; PMID 11020388, 12379484, 12590608, 15006641]
12. Gcm1: Ser47 [PhosphoSite, SIGNOR; PMID 21791615]; Ser178 [PhosphoSite]; Ser269 [PhosphoSite]
13. Hdac4: Ser245 [KEA; PMID 10958686]
14. Hdac5: Ser250 [HPRD, KEA, PhosphoSite, SIGNOR; PMID 11081517, 11114197, 15367659]; Ser488 [HPRD, KEA, PhosphoSite, SIGNOR; PMID 11081517, 11114197, 15367659, 15728188]
15. Hdac7: Ser178 [PhosphoSite]; Ser344 [PhosphoSite]; Ser479 [PhosphoSite]
16. Hdac9: Ser220 [PhosphoSite]; Ser450 [PhosphoSite]
17. Hmgcr: Ser871 [PhosphoSite]
18. Lipe: Ser559 [HPRD, PhosphoSite, phosphoELM]
19. Myl9: Ser20 [HPRD, PhosphoSite, phosphoELM]
20. Nos1: Ser847 [HPRD, KEA, REACH, SIGNOR, Sparser; PMID 10400690, 10874031, 12630910, 1375933, 27885874]
21. Numb: Ser276 [PhosphoSite, SIGNOR; PMID 17022975]; Ser295 [PhosphoSite]
22. Numbl: Ser305 [PhosphoSite]
23. Pln: Thr17 [KEA; PMID 3759968, 9468536]
24. Ppm1h: Ser210 [PhosphoSite]
25. Ppme1: Ser15 [PhosphoSite, SIGNOR; PMID 24841198]
26. Rps19: Ser59 [PhosphoSite]
27. Syn1: Ser9 [HPRD, KEA, PhosphoSite, SIGNOR, Sparser, dbPTM; PMID 10571231, 12237306, 9395448, 23461423]
28. Th: Ser19 [PhosphoSite]; Ser40 [PhosphoSite]

Enzyme: Camk1
Protein name: Calcium/calmodulin-dependent protein kinase type 1